L-tryptophan biosynthesis in Dolichospermum compactum NIES-806

Class: Amino-acid biosynthesis. Proteins placed by automatic annotation (unreviewed entries).

Sub-pathway: L-tryptophan from chorismate
Step 1 of 5: anthranilate synthase (EC 4.1.3.27). Genes: trpE (NIES806_38720, A0A1Z4V7W7)
  chorismate + L-glutamine = anthranilate + pyruvate + L-glutamate + H(+) [RHEA:21732]
Step 2 of 5: anthranilate phosphoribosyltransferase (EC 2.4.2.18). Genes: trpD (NIES806_03210, A0A1Z4UY20)
  N-(5-phospho-beta-D-ribosyl)anthranilate + diphosphate = 5-phospho-alpha-D-ribose 1-diphosphate + anthranilate [RHEA:11768]
Step 3 of 5: phosphoribosylanthranilate isomerase (EC 5.3.1.24). Genes: trpF (NIES806_40160, A0A1Z4V971)
  N-(5-phospho-beta-D-ribosyl)anthranilate = 1-(2-carboxyphenylamino)-1-deoxy-D-ribulose 5-phosphate [RHEA:21540]
Step 4 of 5: indole-3-glycerol-phosphate synthase (EC 4.1.1.48). Genes: trpC (NIES806_20800, A0A1Z4V2X6), trpC (NIES806_22300, A0A1Z4V3L7)
  1-(2-carboxyphenylamino)-1-deoxy-D-ribulose 5-phosphate + H(+) = (1S,2R)-1-C-(indol-3-yl)glycerol 3-phosphate + CO2 + H2O [RHEA:23476]
Step 5 of 5: tryptophan synthase (EC 4.2.1.20). Genes: trpA (NIES806_05500, A0A1Z4UYV2), trpB (NIES806_06230, A0A1Z4UYX5)
  (1S,2R)-1-C-(indol-3-yl)glycerol 3-phosphate + L-serine = D-glyceraldehyde 3-phosphate + L-tryptophan + H2O [RHEA:10532]
